MapMan bin: Protein modification > glycosylation > N-linked glycosylation > dolichol-phosphate biosynthesis > cis-prenyltransferase (LEW1)
Species: Vaccinium macrocarpon
Database: MapMan bin assignment (PLAZA 5.0)
Identifier: 18.1.1.1.3
Parent bin: Protein modification > glycosylation > N-linked glycosylation > dolichol-phosphate biosynthesis

Genes assigned to this bin (3):
- vmacro02126
- vmacro17503
- vmacro17504
